Tetrahydrofolate interconversion in Halorubrum aidingense JCM 13560

Class: One-carbon metabolism. Proteins placed by automatic annotation (unreviewed entries).

Member: glycine hydroxymethyltransferase (EC 2.1.2.1). Genes: glyA (C461_10388, M0P8T1)
  (6R)-5,10-methylene-5,6,7,8-tetrahydrofolate + glycine + H2O = (6S)-5,6,7,8-tetrahydrofolate + L-serine [RHEA:15481]
Member: formate--tetrahydrofolate ligase (EC 6.3.4.3). Genes: fhs (C461_05567, M0PHK1)
  (6S)-5,6,7,8-tetrahydrofolate + formate + ATP = (6R)-10-formyltetrahydrofolate + ADP + phosphate [RHEA:20221]
Member: methylenetetrahydrofolate dehydrogenase (NADP(+)) (EC 1.5.1.5); methenyltetrahydrofolate cyclohydrolase (EC 3.5.4.9). Genes: folD (C461_08169, M0PBZ4)
  (6R)-5,10-methylene-5,6,7,8-tetrahydrofolate + NADP(+) = (6R)-5,10-methenyltetrahydrofolate + NADPH [RHEA:22812]
  (6R)-5,10-methenyltetrahydrofolate + H2O = (6R)-10-formyltetrahydrofolate + H(+) [RHEA:23700]
